L-methionine biosynthesis via de novo pathway in Saccharomonospora viridis DSM 43017

Class: Amino-acid biosynthesis. Proteins placed by automatic annotation (unreviewed entries).

Sub-pathway: L-homoserine from L-aspartate
Step 1 of 3: aspartate kinase (EC 2.7.2.4). Genes: Svir_36380 (C7MQR4)
  L-aspartate + ATP = 4-phospho-L-aspartate + ADP [RHEA:23776]
Step 2 of 3: aspartate-semialdehyde dehydrogenase (EC 1.2.1.11). Genes: asd (Svir_36370, C7MQR3)
  L-aspartate 4-semialdehyde + phosphate + NADP(+) = 4-phospho-L-aspartate + NADPH + H(+) [RHEA:24284]
Step 3 of 3: homoserine dehydrogenase (EC 1.1.1.3). Genes: Svir_29960 (C7MX57)
  L-homoserine + NAD(+) = L-aspartate 4-semialdehyde + NADH + H(+) [RHEA:15757]
  L-homoserine + NADP(+) = L-aspartate 4-semialdehyde + NADPH + H(+) [RHEA:15761]

Sub-pathway: L-methionine from L-homocysteine (MetH route)
Step 1 of 1: methionine synthase (EC 2.1.1.13). Genes: Svir_27020 (C7MUL0)
  (6S)-5-methyl-5,6,7,8-tetrahydrofolate + L-homocysteine = (6S)-5,6,7,8-tetrahydrofolate + L-methionine [RHEA:11172]

Sub-pathway: O-acetyl-L-homoserine from L-homoserine
Step 1 of 1: homoserine O-acetyltransferase (EC 2.3.1.31). Genes: metXA (Svir_13740, C7MQC2)
  L-homoserine + acetyl-CoA = O-acetyl-L-homoserine + CoA [RHEA:13701]
